EMBL GEMs Aestuariivita boseongensis BS B2: Methylglyoxal Metabolism
Organism: Aestuariivita boseongensis BS B2
4 reactions and 3 genes.
The model file names no subsystems; reactions are grouped by the subsystem or pathway that their identifiers have in BiGG, VMH, KEGG or MetaCyc, so a group may be only a fragment of its pathway.

1. Methylglyoxal synthase (MGSA), EC 4.2.3.3
   Dihydroxyacetone phosphate → Methylglyoxal + Phosphate  (cytosol)
   Genes: none (spontaneous)

2. L-Lactaldehyde:NADP+ 1-oxidoreductase (LALDO3), EC 1.2.1.49
   H+ + Methylglyoxal + NADPH → L-Lactaldehyde + NADP+  (cytosol)
   Genes: WP_050928589.1

3. Lactoylglutathione lyase (LGTHL), EC 4.4.1.5
   Reduced glutathione + Methylglyoxal → (R)-S-Lactoylglutathione  (cytosol)
   Genes: WP_050931739.1

4. Hydroxyacylglutathione hydrolase (GLYOX), EC 3.1.2.6
   H2O + (R)-S-Lactoylglutathione → Reduced glutathione + H+ + D-Lactate  (cytosol)
   Genes: WP_050930327.1